# Protein homeostasis > ubiquitin-proteasome system > 26S proteasome > 20S core particle > beta-type components > component beta type-5

Organism: Glycine max
Source: MapMan bin assignment (MapMan store resource 533)

Genes assigned to this bin (2):
- LOC100778498 (proteasome subunit beta type-5)
- LOC100779240 (proteasome subunit beta type-5)

Identifier: 19.2.5.1.2.5
Parent bin: Protein homeostasis > ubiquitin-proteasome system > 26S proteasome > 20S core particle > beta-type components
